RNA processing > pre-mRNA splicing > spliceosome-associated non-snRNP factor activities > splicing regulatory kinase (PRP4K)
Davidia involucrata, MapMan bin assignment (PLAZA 5.0)

Identifier: 16.2.6.8
Parent bin: RNA processing > pre-mRNA splicing > spliceosome-associated non-snRNP factor activities

Genes assigned to this bin (2):
- Dinv04482
- Dinv21107
